Phagosome - Phytophthora sojae
KEGG pathway psoj04145
Organism: Phytophthora sojae (Eukaryotes > Protists > Stramenopiles > Oomycetes)
The steps and any description are KEGG's general ones. This genome's genes are matched to them by orthology.
Class: Cellular Processes > Transport and catabolism

Interactions and regulation (reference wiring, genes placed by orthology):
The complex of PHYSODRAFT_323950 [DYNC1H] group (PHYSODRAFT_323950 [DYNC1H], PHYSODRAFT_349562 [DYNC1H], PHYSODRAFT_534103 [DYNC1I], PHYSODRAFT_496985 [DYNC1LI]) + PHYSODRAFT_284160 [RAB7A] binds the complex of PHYSODRAFT_288898 [TUBA] group (PHYSODRAFT_288898 [TUBA], PHYSODRAFT_288901 [TUBA], PHYSODRAFT_338144 [TUBA], PHYSODRAFT_340566 [TUBA], PHYSODRAFT_356026 [TUBA], PHYSODRAFT_528260 [TUBA], PHYSODRAFT_565438 [TUBA]) + PHYSODRAFT_507388 [TUBB].
PHYSODRAFT_288898 [TUBA] group binds PHYSODRAFT_507388 [TUBB].

Genes:
PHYSODRAFT_327171: phosphoinositide 3-kinase [K00914; EC 2.7.1.137]
PHYSODRAFT_295941: hypothetical protein [K00921; EC 2.7.1.150]
PHYSODRAFT_354082: phosphatidylinositol 3-phosphate 5-kinase [K00921; EC 2.7.1.150]
PHYSODRAFT_507116: phosphatidylinositol-4-phosphate 5 kinase-like protein [K00921; EC 2.7.1.150]
PHYSODRAFT_286362: phosphatidylinositol 3 and 4-kinase-like protein [K00922; EC 2.7.1.153]
PHYSODRAFT_475742: hypothetical protein [K01077; EC 3.1.3.1]
PHYSODRAFT_476501: hypothetical protein [K01077; EC 3.1.3.1]
PHYSODRAFT_549619: papain-like cysteine protease C1 [K01365; EC 3.4.22.15]
PHYSODRAFT_551981: papain-like cysteine protease C1 [K01365; EC 3.4.22.15]
PHYSODRAFT_551984: hypothetical protein [K01365; EC 3.4.22.15]
PHYSODRAFT_558546: pepsin-like aspartic protease A1 [K01379; EC 3.4.23.5]
PHYSODRAFT_300022: hypothetical protein [K02145; EC 7.1.2.2]
PHYSODRAFT_311651: hypothetical protein [K02145; EC 7.1.2.2]
PHYSODRAFT_285609: hypothetical protein [K02155]
PHYSODRAFT_354739: hypothetical protein [K05692]
PHYSODRAFT_532724: hypothetical protein [K05692]
PHYSODRAFT_288898: hypothetical protein [K07374]
PHYSODRAFT_288901: hypothetical protein [K07374]
PHYSODRAFT_338144: hypothetical protein [K07374]
PHYSODRAFT_340566: hypothetical protein [K07374]
PHYSODRAFT_356026: hypothetical protein [K07374]
PHYSODRAFT_528260: hypothetical protein [K07374]
PHYSODRAFT_565438: hypothetical protein [K07374]
PHYSODRAFT_507388: hypothetical protein [K07375]
PHYSODRAFT_284160: hypothetical protein [K07897; EC 3.6.5.2]
PHYSODRAFT_294643: hypothetical protein [K08054]
PHYSODRAFT_353812: hypothetical protein [K08057]
PHYSODRAFT_469530: hypothetical protein [K08336]
PHYSODRAFT_250538: hypothetical protein [K08337]
PHYSODRAFT_353495: hypothetical protein [K08341]
PHYSODRAFT_532364: hypothetical protein [K08342; EC 3.4.22.-]
PHYSODRAFT_317232: hypothetical protein [K08343]
PHYSODRAFT_316227: vesicle-associated membrane protein 7 [K08515]
PHYSODRAFT_321676: hypothetical protein [K08515]
PHYSODRAFT_529447: vesicle transport protein SEC22 [K08517]
PHYSODRAFT_335225: hypothetical protein [K09481]
PHYSODRAFT_323950: hypothetical protein [K10413]
PHYSODRAFT_349562: hypothetical protein [K10413]
PHYSODRAFT_534103: hypothetical protein [K10415]
PHYSODRAFT_496985: dynein [K10416]
PHYSODRAFT_527996: hypothetical protein [K10417]
PHYSODRAFT_289115: hypothetical protein [K10418]
PHYSODRAFT_483342: hypothetical protein [K10418]
PHYSODRAFT_518683: hypothetical protein [K10418]
PHYSODRAFT_566404: hypothetical protein [K10418]
PHYSODRAFT_262605: hypothetical protein [K10419]
PHYSODRAFT_338978: hypothetical protein [K10419]
PHYSODRAFT_561767: hypothetical protein [K10419]
PHYSODRAFT_303222: light chain dynein [K10420]
PHYSODRAFT_310323: hypothetical protein [K10420]
PHYSODRAFT_486258: hypothetical protein [K10420]
PHYSODRAFT_294311: hypothetical protein [K10424]
PHYSODRAFT_486839: dynactin light chain p62 subunit [K10426]
PHYSODRAFT_354791: hypothetical protein [K10427]
PHYSODRAFT_467832: hypothetical protein [K10428]
PHYSODRAFT_259446: hypothetical protein [K16575]
PHYSODRAFT_317644: hypothetical protein [K17890]
PHYSODRAFT_530775: hypothetical protein [K20180]
PHYSODRAFT_561378: hypothetical protein [K20181]
PHYSODRAFT_331721: hypothetical protein [K20183]
PHYSODRAFT_560019: hypothetical protein [K21249]
PHYSODRAFT_526416: hypothetical protein [K21421; EC 1.-.-.-]
